A KEGG organism pathway
Organism: Polaribacter pectinis (Prokaryotes > Bacteria > Bacteroidota > Polaribacter)
Derived from the reference map by orthology, which does not show that the pathway is active here.
Only part of this genome's gene assignments is listed here.

Reactions:
  Acetyl-CoA <=> Acetoacetyl-CoA. 2 Acetyl-CoA <=> CoA + Acetoacetyl-CoA (R00238, EC 2.3.1.9). Catalysed by acetyl-CoA C-acetyltransferase: H9W90_02345.
  (S)-3-Hydroxy-3-methylglutaryl-CoA => Acetoacetate + Acetyl-CoA. (S)-3-Hydroxy-3-methylglutaryl-CoA <=> Acetyl-CoA + Acetoacetate (R01360, EC 4.1.3.4). Catalysed by hydroxymethylglutaryl-CoA lyase: H9W90_03530.
  Succinate semialdehyde => Succinate. Succinate semialdehyde + NAD+ + H2O <=> Succinate + NADH + H+ (R00713, EC 1.2.1.16). Catalysed by succinate-semialdehyde dehydrogenase / glutarate-semialdehyde dehydrogenase: H9W90_04310.
  Succinate semialdehyde => Succinate. Succinate semialdehyde + NADP+ + H2O <=> Succinate + NADPH + H+ (R00714, EC 1.2.1.16, 1.2.1.79). Catalysed by succinate-semialdehyde dehydrogenase / glutarate-semialdehyde dehydrogenase: H9W90_04310.
  Acetoacetate <=> Acetoacetyl-CoA. Succinyl-CoA + Acetoacetate <=> Succinate + Acetoacetyl-CoA (R00410, EC 2.8.3.5). Catalysed by 3-oxoacid CoA-transferase subunit A: H9W90_13165; 3-oxoacid CoA-transferase subunit B: H9W90_13170.
  Succinate <=> Fumarate. Quinone + Succinate <=> Hydroquinone + Fumarate (R02164, EC 1.3.5.1). Catalysed by succinate dehydrogenase flavoprotein subunit: H9W90_12375; succinate dehydrogenase iron-sulfur subunit: H9W90_12370; succinate dehydrogenase cytochrome b subunit: H9W90_12380.
  Pyruvate => (S)-2-Acetolactate. (S)-2-Acetolactate + CO2 <=> 2 Pyruvate (R00226, EC 2.2.1.6). Catalysed by acetolactate synthase I/II/III large subunit: H9W90_04315, ilvB (H9W90_13930); acetolactate synthase I/III small subunit: ilvN (H9W90_13935).
  Crotonoyl-CoA => Butanoyl-CoA. Butanoyl-CoA + NAD+ <=> Crotonoyl-CoA + NADH + H+ (R01171, EC 1.3.1.44). Catalysed by enoyl-[acyl-carrier protein] reductase / trans-2-enoyl-CoA reductase (NAD+): H9W90_02600.
  Crotonoyl-CoA <=> (S)-3-Hydroxybutanoyl-CoA. (S)-3-Hydroxybutanoyl-CoA <=> Crotonoyl-CoA + H2O (R03026, EC 4.2.1.150). Catalysed by short-chain-enoyl-CoA hydratase: H9W90_14580.
  (S)-3-Hydroxybutanoyl-CoA <=> Acetoacetyl-CoA. (S)-3-Hydroxybutanoyl-CoA + NAD+ <=> Acetoacetyl-CoA + NADH + H+ (R01975, EC 1.1.1.35). Catalysed by 3-hydroxyacyl-CoA dehydrogenase: H9W90_01860.
  (S)-3-Hydroxybutanoyl-CoA <=> Acetoacetyl-CoA. (S)-3-Hydroxybutanoyl-CoA + NADP+ <=> Acetoacetyl-CoA + NADPH + H+ (R01976, EC 1.1.1.157). Catalysed by 3-hydroxybutyryl-CoA dehydrogenase: H9W90_05155.

The pathway described above: Butanoate metabolism - Polaribacter pectinis
KEGG pathway ppec00650
Class: Metabolism > Carbohydrate metabolism
